A KEGG organism pathway
Organism: Antarcticirhabdus aurantiaca (Prokaryotes > Bacteria > Alphaproteobacteria > Antarcticirhabdus)
Genes are placed on KEGG's reference pathway by orthology. The organism may not use every step.

[Reaction sequence 1]
1. D-Glucose 1-phosphate => dTDP-glucose. dTTP + D-Glucose 1-phosphate <=> Diphosphate + dTDP-glucose (R02328, EC 2.7.7.24). Catalysed by glucose-1-phosphate thymidylyltransferase: rfbA (OXU80_00195).
2. dTDP-glucose => dTDP-4-oxo-6-deoxy-D-glucose. dTDP-glucose <=> dTDP-4-oxo-6-deoxy-D-glucose + H2O (R06513, EC 4.2.1.46). Catalysed by dTDP-glucose 4,6-dehydratase: rfbB (OXU80_00205), OXU80_10290.
3. dTDP-4-oxo-6-deoxy-D-glucose <=> dTDP-4-dehydro-beta-L-rhamnose (R06514, EC 5.1.3.13). Catalysed by dTDP-4-dehydrorhamnose 3,5-epimerase: rfbC (OXU80_00200).
4. dTDP-4-dehydro-beta-L-rhamnose => dTDP-L-rhamnose. dTDP-L-rhamnose + NADP+ <=> dTDP-4-dehydro-beta-L-rhamnose + NADPH + H+ (R02777, EC 1.1.1.133). Catalysed by dTDP-4-dehydrorhamnose reductase: rfbD (OXU80_00210).

[Reaction sequence 2 (genes listed for only part of it)]
1. D-Ribulose 5-phosphate <=> D-Arabinose 5-phosphate. D-Arabinose 5-phosphate <=> D-Ribulose 5-phosphate (R01530, EC 5.3.1.13). Catalysed by arabinose-5-phosphate isomerase: OXU80_22890.
2. D-Arabinose 5-phosphate => 3-Deoxy-D-manno-octulosonate 8-phosphate. 3-Deoxy-D-manno-octulosonate 8-phosphate + Orthophosphate <=> Phosphoenolpyruvate + D-Arabinose 5-phosphate + H2O (R03254, EC 2.5.1.55). Catalysed by 2-dehydro-3-deoxyphosphooctonate aldolase (KDO 8-P synthase): kdsA (OXU80_22785).
3. 3-Deoxy-D-manno-octulosonate 8-phosphate => 3-Deoxy-D-manno-octulosonate. Reaction R03350. No gene is listed for this step.
4. 3-Deoxy-D-manno-octulosonate => CMP-3-deoxy-D-manno-octulosonate. CTP + 3-Deoxy-D-manno-octulosonate <=> Diphosphate + CMP-3-deoxy-D-manno-octulosonate (R03351, EC 2.7.7.38). Catalysed by 3-deoxy-manno-octulosonate cytidylyltransferase (CMP-KDO synthetase): OXU80_08050.

[Further reactions]
* UDP-glucose => UDP-glucuronate. UDP-glucose + H2O + 2 NAD+ <=> UDP-glucuronate + 2 NADH + 2 H+ (R00286, EC 1.1.1.22). Catalysed by UDPglucose 6-dehydrogenase: OXU80_00355, OXU80_19605.
* CDP-3,6-dideoxy-D-glucose <=> CDP-3,6-dideoxy-D-mannose (R04266, EC 5.1.3.10). Catalysed by CDP-paratose 2-epimerase: OXU80_02980.
* UDP-N-acetyl-alpha-D-glucosamine => UDP-N-acetyl-2-amino-2-deoxy-D-glucuronate. UDP-N-acetyl-alpha-D-glucosamine + 2 NAD+ + H2O <=> UDP-N-acetyl-2-amino-2-deoxy-D-glucuronate + 2 NADH + 2 H+ (R00421, EC 1.1.1.136). Catalysed by UDP-N-acetyl-D-glucosamine dehydrogenase: OXU80_25180.
* UDP-2-acetamido-2-deoxy-alpha-D-ribo-hex-3-uluronate => UDP-2-acetamido-3-amino-2,3-dideoxy-alpha-D-glucuronate. UDP-2-acetamido-2-deoxy-alpha-D-ribo-hex-3-uluronate + L-Glutamate <=> UDP-2-acetamido-3-amino-2,3-dideoxy-alpha-D-glucuronate + 2-Oxoglutarate (R10141, EC 2.6.1.98). Catalysed by UDP-2-acetamido-2-deoxy-ribo-hexuluronate aminotransferase: OXU80_14790.
* GDP-mannose => GDP-4-dehydro-6-deoxy-D-mannose. GDP-mannose <=> GDP-4-dehydro-6-deoxy-D-mannose + H2O (R00888, EC 4.2.1.47). Catalysed by GDPmannose 4,6-dehydratase: OXU80_00150, gmd (OXU80_00170).
* D-Mannose 1-phosphate <=> GDP-mannose. GTP + D-Mannose 1-phosphate <=> Diphosphate + GDP-mannose (R00885, EC 2.7.7.13). Catalysed by mannose-1-phosphate guanylyltransferase / mannose-6-phosphate isomerase: OXU80_00345, OXU80_02715.
* D-Glucose 1-phosphate <=> UDP-glucose. UTP + D-Glucose 1-phosphate <=> Diphosphate + UDP-glucose (R00289, EC 2.7.7.9). Catalysed by UTP--glucose-1-phosphate uridylyltransferase: galU (OXU80_10195).
* N-Acetyl-alpha-D-glucosamine 1-phosphate => UDP-N-acetyl-alpha-D-glucosamine. UTP + N-Acetyl-alpha-D-glucosamine 1-phosphate <=> Diphosphate + UDP-N-acetyl-alpha-D-glucosamine (R00416, EC 2.7.7.23). Catalysed by bifunctional UDP-N-acetylglucosamine pyrophosphorylase / glucosamine-1-phosphate N-acetyltransferase: glmU (OXU80_12350).

The pathway described above: O-Antigen nucleotide sugar biosynthesis - Antarcticirhabdus aurantiaca
KEGG pathway jav00541
Class: Metabolism > Glycan biosynthesis and metabolism

[Modules complete in this genome]
* dTDP-L-Rha biosynthesis, Glc-1P => dTDP-L-Rha (M00793)
